A KEGG organism pathway
Organism: Streptomyces alboflavus (Prokaryotes > Bacteria > Actinomycetota > Streptomyces)
Derived from the reference map by orthology, which does not show that the pathway is active here.

[Reaction sequence 1]
(1) beta-D-Glucose 6-phosphate => D-Glucono-1,5-lactone 6-phosphate. beta-D-Glucose 6-phosphate + NADP+ <=> D-Glucono-1,5-lactone 6-phosphate + NADPH + H+ (R02736, EC 1.1.1.363, 1.1.1.49). Catalysed by glucose-6-phosphate 1-dehydrogenase: SMD44_02091. Alternatively: beta-D-Glucose 6-phosphate + NAD+ <=> D-Glucono-1,5-lactone 6-phosphate + NADH + H+ (R10907, EC 1.1.1.363). Catalysed by glucose-6-phosphate 1-dehydrogenase: SMD44_02091.
(2) D-Glucono-1,5-lactone 6-phosphate => 6-Phospho-D-gluconate. D-Glucono-1,5-lactone 6-phosphate + H2O <=> 6-Phospho-D-gluconate (R02035, EC 3.1.1.31). Catalysed by 6-phosphogluconolactonase: SMD44_02093; 6-phosphogluconolactonase: SMD44_00622.
(3) 6-Phospho-D-gluconate => D-Ribulose 5-phosphate. 6-Phospho-D-gluconate + NADP+ <=> D-Ribulose 5-phosphate + CO2 + NADPH + H+ (R01528, EC 1.1.1.44). Catalysed by 6-phosphogluconate dehydrogenase: SMD44_04332, SMD44_07628. Alternatively: 6-Phospho-D-gluconate + NAD+ <=> D-Ribulose 5-phosphate + CO2 + NADH + H+ (R10221, EC 1.1.1.343). Catalysed by 6-phosphogluconate dehydrogenase: SMD44_04332, SMD44_07628.
(4) D-Ribulose 5-phosphate <=> D-Xylulose 5-phosphate (R01529, EC 5.1.3.1). Catalysed by ribulose-phosphate 3-epimerase: rpe (SMD44_01501).
(5) From the product of step 3: D-Ribulose 5-phosphate <=> D-Ribose 5-phosphate. D-Ribose 5-phosphate <=> D-Ribulose 5-phosphate (R01056, EC 5.3.1.6). Catalysed by ribose 5-phosphate isomerase B: rpiB (SMD44_02925).
(6) D-Ribose 5-phosphate + D-Xylulose 5-phosphate <=> Sedoheptulose 7-phosphate + D-Glyceraldehyde 3-phosphate. Sedoheptulose 7-phosphate + D-Glyceraldehyde 3-phosphate <=> D-Ribose 5-phosphate + D-Xylulose 5-phosphate (R01641, EC 2.2.1.1). Catalysed by transketolase: SMD44_02089, SMD44_07426.
(7) Sedoheptulose 7-phosphate + D-Glyceraldehyde 3-phosphate <=> D-Erythrose 4-phosphate + D-Fructose 6-phosphate (R08575, EC 2.2.1.2). Catalysed by transaldolase: SMD44_02090.
(8) D-Erythrose 4-phosphate + D-Xylulose 5-phosphate <=> D-Fructose 6-phosphate + D-Glyceraldehyde 3-phosphate. D-Fructose 6-phosphate + D-Glyceraldehyde 3-phosphate <=> D-Erythrose 4-phosphate + D-Xylulose 5-phosphate (R01067, EC 2.2.1.1). Catalysed by transketolase: SMD44_02089, SMD44_07426.
(9) D-Fructose 6-phosphate <=> alpha-D-Glucose 6-phosphate. alpha-D-Glucose 6-phosphate <=> D-Fructose 6-phosphate (R13199, EC 5.3.1.9). Catalysed by glucose-6-phosphate isomerase: SMD44_02095.
(10) alpha-D-Glucose 6-phosphate <=> beta-D-Glucose 6-phosphate (R02739, EC 5.3.1.9). Catalysed by glucose-6-phosphate isomerase: SMD44_02095.

[Reaction sequence 2 (genes listed for only part of it)]
(1) D-Ribulose 5-phosphate + Formaldehyde <=> D-arabino-Hex-3-ulose 6-phosphate. Reaction R05338. No gene is listed for this step.
(2) D-arabino-Hex-3-ulose 6-phosphate <=> D-Fructose 6-phosphate. Reaction R05339. No gene is listed for this step.
(3) D-Fructose 6-phosphate => D-Fructose 1,6-bisphosphate. ATP + D-Fructose 6-phosphate <=> ADP + D-Fructose 1,6-bisphosphate (R00756, EC 2.7.1.11). Catalysed by ATP-dependent phosphofructokinase / diphosphate-dependent phosphofructokinase: pfkA (SMD44_01189), pfkA (SMD44_02326), pfkA (SMD44_05984).
(4) D-Fructose 1,6-bisphosphate <=> D-Glyceraldehyde 3-phosphate. D-Fructose 1,6-bisphosphate <=> Glycerone phosphate + D-Glyceraldehyde 3-phosphate (R01068, EC 4.1.2.13). Catalysed by fructose-bisphosphate aldolase, class II: SMD44_04634.

[Further reactions]
* 2-Dehydro-3-deoxy-6-phospho-D-gluconate <=> D-Glyceraldehyde 3-phosphate + Pyruvate (R05605, EC 4.1.2.14). Catalysed by 2-dehydro-3-deoxyphosphogluconate aldolase / (4S)-4-hydroxy-2-oxoglutarate aldolase: eda (SMD44_02525), eda (SMD44_02610).
* D-Ribose 5-phosphate <=> 5-Phospho-alpha-D-ribose 1-diphosphate. ATP + D-Ribose 5-phosphate <=> AMP + 5-Phospho-alpha-D-ribose 1-diphosphate (R01049, EC 2.7.6.1). Catalysed by ribose-phosphate pyrophosphokinase: SMD44_03479.
* 2-Dehydro-3-deoxy-D-gluconate => 2-Dehydro-3-deoxy-6-phospho-D-gluconate. ATP + 2-Dehydro-3-deoxy-D-gluconate <=> ADP + 2-Dehydro-3-deoxy-6-phospho-D-gluconate (R01541, EC 2.7.1.45). Catalysed by 2-dehydro-3-deoxygluconokinase: kdgK (SMD44_02611), kdgK (SMD44_05577).
* D-Xylulose 5-phosphate => D-Glyceraldehyde 3-phosphate. D-Xylulose 5-phosphate + Orthophosphate <=> Acetyl phosphate + D-Glyceraldehyde 3-phosphate + H2O (R01621, EC 4.1.2.9). Catalysed by xylulose-5-phosphate/fructose-6-phosphate phosphoketolase: SMD44_00762, SMD44_08147.
* D-Fructose 6-phosphate <=> D-Fructose 1,6-bisphosphate. Diphosphate + D-Fructose 6-phosphate <=> Orthophosphate + D-Fructose 1,6-bisphosphate (R00764, EC 2.7.1.90). Catalysed by ATP-dependent phosphofructokinase / diphosphate-dependent phosphofructokinase: pfkA.
* D-Fructose 1,6-bisphosphate => D-Fructose 6-phosphate. D-Fructose 1,6-bisphosphate + H2O <=> D-Fructose 6-phosphate + Orthophosphate (R00762, EC 3.1.3.11). Catalysed by fructose-1,6-bisphosphatase II: glpX (SMD44_05637).
* alpha-D-Glucose 6-phosphate <=> beta-D-Fructose 6-phosphate (R02740, EC 5.3.1.9). Catalysed by glucose-6-phosphate isomerase: SMD44_02095.
* D-Gluconic acid => 6-Phospho-D-gluconate. ATP + D-Gluconic acid <=> ADP + 6-Phospho-D-gluconate (R01737, EC 2.7.1.12). Catalysed by gluconokinase: SMD44_01758.
* D-Glucono-1,5-lactone => D-Gluconic acid. D-Glucono-1,5-lactone + H2O <=> D-Gluconic acid (R01519, EC 3.1.1.17). Catalysed by gluconolactonase: SMD44_00348.
* D-Ribose <=> D-Ribose 5-phosphate. ATP + D-Ribose <=> ADP + D-Ribose 5-phosphate (R01051, EC 2.7.1.15). Catalysed by ribokinase: rbsK (SMD44_02231), rbsK (SMD44_03041).
* 2-Deoxy-D-ribose 5-phosphate <=> D-Glyceraldehyde 3-phosphate. 2-Deoxy-D-ribose 5-phosphate <=> D-Glyceraldehyde 3-phosphate + Acetaldehyde (R01066, EC 4.1.2.4). Catalysed by deoxyribose-phosphate aldolase: deoC (SMD44_05509).
* Deoxyribose <=> 2-Deoxy-D-ribose 5-phosphate. 2-Deoxy-D-ribose 5-phosphate + ADP <=> Deoxyribose + ATP (R02750, EC 2.7.1.15). Catalysed by ribokinase: rbsK.

Name of this pathway: Pentose phosphate pathway - Streptomyces alboflavus
KEGG pathway salf00030
Class: Metabolism > Carbohydrate metabolism

[Modules complete in this genome]
* Pentose phosphate pathway (Pentose phosphate cycle) (M00004)
* PRPP biosynthesis, ribose-5P => PRPP (M00005)
* Pentose phosphate pathway, oxidative phase, glucose-6P => ribulose-5P (M00006)
* Pentose phosphate pathway, non-oxidative phase, fructose-6P => ribose-5P (M00007)
